Organism: Chenopodium quinoa
Source: MapMan bin assignment (MapMan store resource 546)

Genes assigned to this bin (3):
- aur62038875-ra
- aur62010753-ra
- aur62031643-ra

MapMan bin: RNA processing > RNA modification > mRNA polyadenylation > Cleavage Factor II (CF-IIm) complex > component Clp1
Identifier: 16.2.2.5.1
Parent bin: RNA processing > RNA modification > mRNA polyadenylation > Cleavage Factor II (CF-IIm) complex
